A KEGG organism pathway
Organism: Microbacterium elymi (Prokaryotes > Bacteria > Actinomycetota > Microbacterium)
Genes are placed on KEGG's reference pathway by orthology. The organism may not use every step.

Reaction sequence 1 (genes listed for only part of it)
Step 1: L-Aspartate => Iminoaspartate. L-Aspartate + Oxygen <=> Iminoaspartate + Hydrogen peroxide (R00481, EC 1.4.3.16). Catalysed by L-aspartate oxidase: nadB (L2X98_19615).
Step 2: Iminoaspartate => Quinolinate. Quinolinate + 2 H2O + Orthophosphate <=> Iminoaspartate + Glycerone phosphate (R04292, EC 2.5.1.72). Catalysed by quinolinate synthase: nadA (L2X98_19600).
Step 3: Quinolinate => Nicotinate D-ribonucleotide. Reaction R03348. No gene is listed for this step.
Step 4: Nicotinate D-ribonucleotide <=> Deamino-NAD+. ATP + Nicotinate D-ribonucleotide <=> Diphosphate + Deamino-NAD+ (R03005, EC 2.7.7.18). Catalysed by nicotinate-nucleotide adenylyltransferase: nadD (L2X98_34545).
Step 5: Deamino-NAD+ => NAD+. Reaction R00189 or R00257. No gene is listed for this step.

Further reactions
  Succinate semialdehyde => Succinate. Succinate semialdehyde + NAD+ + H2O <=> Succinate + NADH + H+ (R00713, EC 1.2.1.16). Catalysed by succinate-semialdehyde dehydrogenase / glutarate-semialdehyde dehydrogenase: L2X98_31345.
  Succinate semialdehyde => Succinate. Succinate semialdehyde + NADP+ + H2O <=> Succinate + NADPH + H+ (R00714, EC 1.2.1.16, 1.2.1.79). Catalysed by succinate-semialdehyde dehydrogenase / glutarate-semialdehyde dehydrogenase: L2X98_31345.
  Nicotinate D-ribonucleotide => Nicotinate D-ribonucleoside. Nicotinate D-ribonucleotide + H2O <=> Nicotinate D-ribonucleoside + Orthophosphate (R03346, EC 3.1.3.5). Catalysed by 5'-nucleotidase: L2X98_32300.
  Nicotinate D-ribonucleoside <=> Nicotinate. Nicotinate D-ribonucleoside + Orthophosphate <=> Nicotinate + alpha-D-Ribose 1-phosphate + H+ (R02295, EC 2.4.2.1). Catalysed by purine-nucleoside phosphorylase: L2X98_21365.
  Nicotinamide => Nicotinate. Nicotinamide + H2O <=> Nicotinate + Ammonia (R01268, EC 3.5.1.19). Catalysed by nicotinamidase/pyrazinamidase: L2X98_32040.
  Nicotinamide D-ribonucleotide <=> NAD+. ATP + Nicotinamide D-ribonucleotide <=> Diphosphate + NAD+ (R00137, EC 2.7.7.18). Catalysed by nicotinate-nucleotide adenylyltransferase: nadD.
  NAD+ => NADP+. ATP + NAD+ <=> ADP + NADP+ (R00104, EC 2.7.1.23). Catalysed by NAD+ kinase: L2X98_33245.
  NAD+ <=> NADP+. NADPH + NAD+ + H+ <=> NADP+ + NADH + H+ (R13176, EC 7.1.1.1). Catalysed by proton-translocating NAD(P)+ transhydrogenase subunit beta: pntB (L2X98_25020).
  Nicotinamide D-ribonucleotide => Nicotinate D-ribonucleotide. Nicotinamide D-ribonucleotide + H2O <=> Nicotinate D-ribonucleotide + Ammonia (R02322, EC 3.5.1.42). Catalysed by nicotinamide-nucleotide amidase: L2X98_33010.
  Nicotinamide D-ribonucleotide => Nicotinamide-beta-riboside. Nicotinamide D-ribonucleotide + H2O <=> Nicotinamide-beta-riboside + Orthophosphate (R02323, EC 3.1.3.5). Catalysed by 5'-nucleotidase: L2X98_32300.
  Nicotinamide-beta-riboside <=> Nicotinamide. Nicotinamide-beta-riboside + Orthophosphate <=> Nicotinamide + alpha-D-Ribose 1-phosphate (R02294, EC 2.4.2.1). Catalysed by purine-nucleoside phosphorylase: L2X98_21365.

Compounds on the reference map, across all species
NAD+; NADP+; Pyruvate; Succinate; L-Aspartate; Glycerone phosphate; Fumarate; Nicotinamide; Propanoate; Succinate semialdehyde; Nicotinate; 4-Aminobutanoate; Nicotinamide D-ribonucleotide; Nicotine; Deamino-NAD+; 2,3-Dimethylmaleate; 6-Hydroxynicotinate; (S)-6-Hydroxynicotine; 2,5-Dihydroxypyridine; Nicotinate D-ribonucleotide; 6-Hydroxypseudooxynicotine; Maleic acid; Maleamate; Methylitaconate; 1-Methylnicotinamide; 2-Methyleneglutarate; (R)-6-Hydroxynicotine; 2,6-Dihydroxypyridine; Nicotinamide-beta-riboside; 2,3,6-Trihydroxypyridine; (2R,3S)-2,3-Dimethylmalate; Quinolinate; 6-Oxo-1,4,5,6-tetrahydronicotinate; Nicotinurate; Iminoaspartate; Nicotinate D-ribonucleoside; N1-Methyl-2-pyridone-5-carboxamide; N1-Methyl-4-pyridone-5-carboxamide; 1-Methylpyrrolinium; 2,6-Dihydroxynicotinate; 2,6-Dihydroxypseudooxynicotine; 4-Methylaminobutyrate; 2,6-Dihydroxy-N-methylmyosmine; Blue pigment; 2-Formylglutarate; (R)-Nicotine; (S)-2-(Hydroxymethyl)glutarate; N-Formylmaleamic acid; 4-Oxo-1-(3-pyridyl)-1-butanone; 3-Succinoylpyridine; 6-Hydroxy-3-succinoylpyridine; Pseudooxynicotine; 3,3'-Bipyridine-2,2',5,5',6,6'-hexol; 5-(N-Methyl-4,5-dihydro-1H-pyrrol-2-yl)pyridin-2-ol; N-Methylmyosmine

Name of this pathway: Nicotinate and nicotinamide metabolism - Microbacterium elymi
KEGG pathway mely00760
Class: Metabolism > Metabolism of cofactors and vitamins

Related pathways
  Citrate cycle (TCA cycle); Alanine, aspartate and glutamate metabolism; Tryptophan metabolism; Pyruvate metabolism; C5-Branched dibasic acid metabolism
